Organism: Chlamydomonas reinhardtii
Source: MapMan bin assignment (MapMan 3, JGI v5.5)

Photosystem I (1):
- CHLRE_11g475850v5 (uncharacterized protein)

MapMan bin: protein > folding;PS > lightreaction
Parent bin: protein > folding;PS
Child terms with annotated genes: protein > folding;PS > lightreaction > photosystem I (1)
